Target: Naa25
Organism: Rattus norvegicus (translated from human by orthology)
Evidence: text mining, prediction, high-throughput screens or automatic expansion of pathway diagrams; not curated as such by hand
Identifier: A0A0G2K9Q3

Text-mined or predicted regulation:
1. Transcription factors without a cited paper, each regulates transcription of Naa25: A0A8I5ZPH2 [ReMap, DoRothEA confidence D]; E2f4, Foxa1, Gata3, Tfap2c [PAZAR, DoRothEA confidence D]; Pou2f1 [ARACNe-GTEx, ReMap, DoRothEA confidence C]